Arginine and proline metabolism in Homo sapiens (part 1 of 2)
Subsystem of ecHumanGEM_batch (ecModels, model), a genome-scale metabolic model of Homo sapiens. It holds 324 reactions and 62 genes.

reaction | equation | compartment | EC | gene rule | PMID
HMR_4191 | arginine + H+ → agmatine + CO2 | mitochondria | 4.1.1.19 | AZIN2 | -
(No1) | agmatine [mitochondria] + H2O [mitochondria] + 9.2593e-05 prot_Q9BSE5 [cytosol] → putrescine [mitochondria] + urea [mitochondria] | several | - | AGMAT | -
HMR_8431 | creatine-phosphate → creatinine + Pi | cytosol | - | - | -
2, 3-Diketo-5-Methylthio-1-Phosphopentane Degradation Reaction | 2,3-diketo-5-methylthiopentyl-1-phosphate + H2O + O2 → 4-methylthio-2-oxobutanoic acid + formate + 2 H+ + Pi | cytosol | - | - | -
HMR_8607 | 4-methylthio-2-oxobutanoic acid + glutamine + 2 H+ → glutamate + methionine | cytosol | - | - | -
(arm) | CO2 + H2O → pmet_HMR_3956 | mitochondria | - | CA5B or CA5A | -
(No1) | pmet_HMR_3956 [mitochondria] + 6.6138e-11 prot_Q9Y2D0 [cytosol] → H+ [mitochondria] + HCO3- [mitochondria] | several | - | CA5B | -
(No2) | pmet_HMR_3956 [mitochondria] + 6.6138e-11 prot_P35218 [cytosol] → H+ [mitochondria] + HCO3- [mitochondria] | several | - | CA5A | -
(No1) | H+ + SAM + 2.0576e-06 prot_P17707 → CO2 + S-adenosylmethioninamine | cytosol | - | AMD1 | -
(No1) | putrescine + S-adenosylmethioninamine + 0.0001462 prot_P19623 → 5-methylthioadenosine + H+ + spermidine | cytosol | - | SRM | -
(No1) | 5-methylthioadenosine + Pi + 4.7081e-05 prot_Q13126 → adenine + methylthioribose-1p | cytosol | - | MTAP | -
(reversible) | acetyl-CoA + spermidine → CoA + H+ + N8-acetylspermidine | cytosol | - | - | -
HMR_6940 | CoA + H+ + N8-acetylspermidine → acetyl-CoA + spermidine | cytosol | - | - | -
(reversible) | acetyl-CoA + N1-acetylspermine → CoA + H+ + N1,N12-diacetylspermine | cytosol | - | - | -
HMR_6956 | CoA + H+ + N1,N12-diacetylspermine → acetyl-CoA + N1-acetylspermine | cytosol | - | - | -
(reversible) | acetyl-CoA + N1-acetylspermidine → CoA + H+ + N1,N8-diacetylspermidine | cytosol | - | - | -
HMR_6960 | CoA + H+ + N1,N8-diacetylspermidine → acetyl-CoA + N1-acetylspermidine | cytosol | - | - | -
(arm) | acetyl-CoA + putrescine → pmet_HMR_8603 | cytosol | - | SAT1 or SAT2 | -
(No1) | 3.1928e-05 prot_P21673 + pmet_HMR_8603 → CoA + H+ + N-acetylputrescine | cytosol | - | SAT1 | -
(arm) | H2O + N-acetylputrescine + O2 → pmet_HMR_8604 | cytosol | - | AOC1 or MAOB or AOC3 or AOC2 or MAOA | -
(No1) | 6.9444e-05 prot_P19801 + pmet_HMR_8604 → H+ + H2O2 + N4-acetylaminobutanal + NH3 | cytosol | - | AOC1 | -
(arm) | H2O + N4-acetylaminobutanal + NAD+ → pmet_HMR_8605 | cytosol | - | ALDH3A2 or ALDH2 or ALDH1B1 or ALDH9A1 or ALDH7A1 | -
(No1) | 7.9365e-05 prot_P51648 + pmet_HMR_8605 → 4-acetamidobutanoate + 2 H+ + NADH | cytosol | - | ALDH3A2 | -
(No2) | 7.9365e-05 prot_P05091 + pmet_HMR_8605 → 4-acetamidobutanoate + 2 H+ + NADH | cytosol | - | ALDH2 | -
(No3) | 7.9365e-05 prot_P30837 + pmet_HMR_8605 → 4-acetamidobutanoate + 2 H+ + NADH | cytosol | - | ALDH1B1 | -
(No4) | 1.3959e-06 prot_P49189 + pmet_HMR_8605 → 4-acetamidobutanoate + 2 H+ + NADH | cytosol | - | ALDH9A1 | -
(No5) | 1.3959e-06 prot_P49419 + pmet_HMR_8605 → 4-acetamidobutanoate + 2 H+ + NADH | cytosol | - | ALDH7A1 | -
(No2) | pmet_HMR_8604 + 1.4934e-05 prot_P27338 → H+ + H2O2 + N4-acetylaminobutanal + NH3 | cytosol | - | MAOB | -
(No3) | 3.7538e-05 prot_Q16853 + pmet_HMR_8604 → H+ + H2O2 + N4-acetylaminobutanal + NH3 | cytosol | - | AOC3 | -
(No4) | 3.7538e-05 prot_O75106 + pmet_HMR_8604 → H+ + H2O2 + N4-acetylaminobutanal + NH3 | cytosol | - | AOC2 | -
(No5) | pmet_HMR_8604 + 1.4934e-05 prot_P21397 → H+ + H2O2 + N4-acetylaminobutanal + NH3 | cytosol | - | MAOA | -
(No2) | 3.1928e-05 prot_Q96F10 + pmet_HMR_8603 → CoA + H+ + N-acetylputrescine | cytosol | - | SAT2 | -
(reversible) (arm) | acetyl-CoA + spermine → pmet_HMR_6929_REV | cytosol | - | SAT1 or SAT2 | -
(reversible) (No1) | 5.5556e-05 prot_P21673 + pmet_HMR_6929_REV → CoA + H+ + N1-acetylspermine | cytosol | - | SAT1 | -
(arm) | CoA + H+ + N1-acetylspermine → pmet_HMR_6929 | cytosol | - | SAT1 or SAT2 | -
(No1) | 3.1928e-05 prot_P21673 + pmet_HMR_6929 → acetyl-CoA + spermine | cytosol | - | SAT1 | -
(reversible) (arm) | acetyl-CoA + spermidine → pmet_HMR_6938_REV | cytosol | - | SAT1 or SAT2 | -
(reversible) (No1) | 3.1928e-05 prot_P21673 + pmet_HMR_6938_REV → CoA + H+ + N1-acetylspermidine | cytosol | - | SAT1 | -
(arm) | CoA + H+ + N1-acetylspermidine → pmet_HMR_6938 | cytosol | - | SAT1 or SAT2 | -
(No1) | 3.1928e-05 prot_P21673 + pmet_HMR_6938 → acetyl-CoA + spermidine | cytosol | - | SAT1 | -
(arm) | S-adenosylmethioninamine + spermidine → pmet_HMR_4077 | cytosol | - | SMS or SRM | -
(No1) | pmet_HMR_4077 + 8.6806e-06 prot_P52788 → 5-methylthioadenosine + H+ + spermine | cytosol | - | SMS | -
(arm) | H2O + O2 + spermine → pmet_HMR_6931 | cytosol | - | AOC1 or AOC3 or AOC2 | -
(No1) | 6.9444e-05 prot_P19801 + pmet_HMR_6931 → H+ + H2O2 + NH3 + spermine monoaldehyde | cytosol | - | AOC1 | -
(arm) | H2O + O2 + spermine monoaldehyde → pmet_HMR_6934 | cytosol | - | AOC1 or AOC3 or AOC2 | -
(No1) | 6.9444e-05 prot_P19801 + pmet_HMR_6934 → H+ + H2O2 + NH3 + spermine dialdehyde | cytosol | - | AOC1 | -
(No2) | 3.7538e-05 prot_Q16853 + pmet_HMR_6934 → H+ + H2O2 + NH3 + spermine dialdehyde | cytosol | - | AOC3 | -
(No3) | 3.7538e-05 prot_O75106 + pmet_HMR_6934 → H+ + H2O2 + NH3 + spermine dialdehyde | cytosol | - | AOC2 | -
(reversible) (arm) | H2O + NAD+ + spermine monoaldehyde → pmet_HMR_6973_REV | cytosol | - | FAR2 or ALDH8A1 or FAR1 | -
(reversible) (No1) | 1.3959e-06 prot_Q96K12 + pmet_HMR_6973_REV → 2 H+ + NADH + spermic acid 1 | cytosol | - | FAR2 | -
(arm) | 2 H+ + NADH + spermic acid 1 → pmet_HMR_6973 | cytosol | - | FAR2 or ALDH8A1 or FAR1 | -
(No1) | 1.1871e-06 prot_Q96K12 + pmet_HMR_6973 → H2O + NAD+ + spermine monoaldehyde | cytosol | - | FAR2 | -
(No2) | 1.1871e-06 prot_Q9H2A2 + pmet_HMR_6973 → H2O + NAD+ + spermine monoaldehyde | cytosol | - | ALDH8A1 | -
(No3) | 1.1871e-06 prot_Q8WVX9 + pmet_HMR_6973 → H2O + NAD+ + spermine monoaldehyde | cytosol | - | FAR1 | -
(reversible) (No2) | 1.3959e-06 prot_Q9H2A2 + pmet_HMR_6973_REV → 2 H+ + NADH + spermic acid 1 | cytosol | - | ALDH8A1 | -
(reversible) (No3) | 1.3959e-06 prot_Q8WVX9 + pmet_HMR_6973_REV → 2 H+ + NADH + spermic acid 1 | cytosol | - | FAR1 | -
(No2) | 3.7538e-05 prot_Q16853 + pmet_HMR_6931 → H+ + H2O2 + NH3 + spermine monoaldehyde | cytosol | - | AOC3 | -
(No3) | 3.7538e-05 prot_O75106 + pmet_HMR_6931 → H+ + H2O2 + NH3 + spermine monoaldehyde | cytosol | - | AOC2 | -
(No2) | 0.0001462 prot_P19623 + pmet_HMR_4077 → 5-methylthioadenosine + H+ + spermine | cytosol | - | SRM | -
(arm) | H2O + O2 + spermidine → pmet_HMR_6941 | cytosol | - | AOC1 or AOC3 or AOC2 | -
(No1) | 2.4757e-08 prot_P19801 + pmet_HMR_6941 → H+ + H2O2 + NH3 + spermidine monoaldehyde 1 | cytosol | - | AOC1 | -
(arm) | H2O + O2 + spermidine monoaldehyde 1 → pmet_HMR_6947 | cytosol | - | AOC1 or AOC3 or AOC2 | -
(No1) | 6.9444e-05 prot_P19801 + pmet_HMR_6947 → H+ + H2O2 + NH3 + spermidine dialdehyde | cytosol | - | AOC1 | -
(No2) | 3.7538e-05 prot_Q16853 + pmet_HMR_6947 → H+ + H2O2 + NH3 + spermidine dialdehyde | cytosol | - | AOC3 | -
(No3) | 3.7538e-05 prot_O75106 + pmet_HMR_6947 → H+ + H2O2 + NH3 + spermidine dialdehyde | cytosol | - | AOC2 | -
(arm) | H2O + NAD+ + spermidine monoaldehyde 1 → pmet_HMR_6953 | cytosol | - | FAR2 or ALDH8A1 or FAR1 | -
(No1) | pmet_HMR_6953 + 1.3959e-06 prot_Q96K12 → 2 H+ + NADH + putreanine | cytosol | - | FAR2 | -
(No2) | pmet_HMR_6953 + 1.3959e-06 prot_Q9H2A2 → 2 H+ + NADH + putreanine | cytosol | - | ALDH8A1 | -
(No3) | pmet_HMR_6953 + 1.3959e-06 prot_Q8WVX9 → 2 H+ + NADH + putreanine | cytosol | - | FAR1 | -
(No2) | 3.7538e-05 prot_Q16853 + pmet_HMR_6941 → H+ + H2O2 + NH3 + spermidine monoaldehyde 1 | cytosol | - | AOC3 | -
(No3) | 3.7538e-05 prot_O75106 + pmet_HMR_6941 → H+ + H2O2 + NH3 + spermidine monoaldehyde 1 | cytosol | - | AOC2 | -
(arm) | H2O + O2 + spermidine → pmet_HMR_6944 | cytosol | - | AOC1 or AOC3 or AOC2 | -
(No1) | 2.4757e-08 prot_P19801 + pmet_HMR_6944 → H+ + H2O2 + NH3 + spermidine monoaldehyde 2 | cytosol | - | AOC1 | -
(arm) | H2O + O2 + spermidine monoaldehyde 2 → pmet_HMR_6950 | cytosol | - | AOC1 or AOC3 or AOC2 | -
(No1) | 6.9444e-05 prot_P19801 + pmet_HMR_6950 → H+ + H2O2 + NH3 + spermidine dialdehyde | cytosol | - | AOC1 | -
(No2) | 3.7538e-05 prot_Q16853 + pmet_HMR_6950 → H+ + H2O2 + NH3 + spermidine dialdehyde | cytosol | - | AOC3 | -
(No3) | 3.7538e-05 prot_O75106 + pmet_HMR_6950 → H+ + H2O2 + NH3 + spermidine dialdehyde | cytosol | - | AOC2 | -
(arm) | H2O + NAD+ + spermidine monoaldehyde 2 → pmet_HMR_6954 | cytosol | - | FAR2 or ALDH8A1 or FAR1 | -
(No1) | 1.3959e-06 prot_Q96K12 + pmet_HMR_6954 → 2 H+ + isoputreanine + NADH | cytosol | - | FAR2 | -
(No2) | 1.3959e-06 prot_Q9H2A2 + pmet_HMR_6954 → 2 H+ + isoputreanine + NADH | cytosol | - | ALDH8A1 | -
(No3) | 1.3959e-06 prot_Q8WVX9 + pmet_HMR_6954 → 2 H+ + isoputreanine + NADH | cytosol | - | FAR1 | -
(No2) | 3.7538e-05 prot_Q16853 + pmet_HMR_6944 → H+ + H2O2 + NH3 + spermidine monoaldehyde 2 | cytosol | - | AOC3 | -
(No3) | 3.7538e-05 prot_O75106 + pmet_HMR_6944 → H+ + H2O2 + NH3 + spermidine monoaldehyde 2 | cytosol | - | AOC2 | -
(reversible) (No1) | NAD+ + spermidine + 8.6806e-06 prot_P49366 → dehydrospermidine + H+ + NADH | cytosol | - | DHPS | -
(No1) | dehydrospermidine + H+ + NADH + 2.8935e-08 prot_P49366 → NAD+ + spermidine | cytosol | - | DHPS | -
(reversible) (No1) | lysine + spermidine + 8.6806e-06 prot_P49366 → 1,3-diaminopropane + deoxyhypusine | cytosol | - | DHPS | -
(No1) | 1,3-diaminopropane + 1-pyrroline + 2.8935e-08 prot_P49366 → dehydrospermidine | cytosol | - | DHPS | -
(reversible) (No1) | dehydrospermidine + 2.8935e-08 prot_P49366 → 1,3-diaminopropane + 1-pyrroline | cytosol | - | DHPS | -
(No1) | 1,3-diaminopropane + deoxyhypusine + 2.8935e-08 prot_P49366 → lysine + spermidine | cytosol | - | DHPS | -
(No2) | 3.1928e-05 prot_Q96F10 + pmet_HMR_6938 → acetyl-CoA + spermidine | cytosol | - | SAT2 | -
(arm) | H2O + N1-acetylspermidine + O2 → pmet_HMR_6961 | cytosol | - | SMOX or PAOX | -
(No1) | 3.6792e-05 prot_Q9NWM0 + pmet_HMR_6961 → acetamidopropanal + H2O2 + putrescine | cytosol | - | SMOX | -
(arm) | H2O + O2 + putrescine → pmet_HMR_8606 | cytosol | - | AOC1 or AOC2 | -
(No1) | 9.7466e-09 prot_P19801 + pmet_HMR_8606 → 4-aminobutanal + H+ + H2O2 + NH3 | cytosol | - | AOC1 | -
(No2) | 3.7538e-05 prot_O75106 + pmet_HMR_8606 → 4-aminobutanal + H+ + H2O2 + NH3 | cytosol | - | AOC2 | -
(No2) | 1.8519e-05 prot_Q6QHF9 + pmet_HMR_6961 → acetamidopropanal + H2O2 + putrescine | cytosol | - | PAOX | -
(reversible) (No2) | 3.1928e-05 prot_Q96F10 + pmet_HMR_6938_REV → CoA + H+ + N1-acetylspermidine | cytosol | - | SAT2 | -
(No2) | 3.1928e-05 prot_Q96F10 + pmet_HMR_6929 → acetyl-CoA + spermine | cytosol | - | SAT2 | -
(arm) | H2O + N1-acetylspermine + O2 → pmet_HMR_6958 | cytosol | - | SMOX or PAOX | -
(No1) | pmet_HMR_6958 + 0.00099206 prot_Q9NWM0 → acetamidopropanal + H2O2 + spermidine | cytosol | - | SMOX | -
(No2) | pmet_HMR_6958 + 8.7627e-06 prot_Q6QHF9 → acetamidopropanal + H2O2 + spermidine | cytosol | - | PAOX | -
(reversible) (No2) | 5.5556e-05 prot_Q96F10 + pmet_HMR_6929_REV → CoA + H+ + N1-acetylspermine | cytosol | - | SAT2 | -
(arm) | H2O + N1,N12-diacetylspermine + O2 → pmet_HMR_6963 | cytosol | - | SMOX or PAOX | -
(No1) | 3.6792e-05 prot_Q9NWM0 + pmet_HMR_6963 → acetamidopropanal + H2O2 + N1-acetylspermidine | cytosol | - | SMOX | -
(No2) | 8.7627e-06 prot_Q6QHF9 + pmet_HMR_6963 → acetamidopropanal + H2O2 + N1-acetylspermidine | cytosol | - | PAOX | -
(No1) | H+ [extracellular] + ornithine [extracellular] + 2.0576e-06 prot_P11926 [cytosol] → CO2 [extracellular] + putrescine [extracellular] | several | - | ODC1 | -
(arm) | H2O + O2 + putrescine → pmet_HMR_4423 | extracellular | - | AOC1 or AOC3 or AOC2 | -
(No1) | pmet_HMR_4423 [extracellular] + 9.7466e-09 prot_P19801 [cytosol] → 4-aminobutanal [extracellular] + H+ [extracellular] + H2O2 [extracellular] + NH3 [extracellular] | several | - | AOC1 | -
(No2) | pmet_HMR_4423 [extracellular] + 3.7538e-05 prot_Q16853 [cytosol] → 4-aminobutanal [extracellular] + H+ [extracellular] + H2O2 [extracellular] + NH3 [extracellular] | several | - | AOC3 | -
(No3) | pmet_HMR_4423 [extracellular] + 3.7538e-05 prot_O75106 [cytosol] → 4-aminobutanal [extracellular] + H+ [extracellular] + H2O2 [extracellular] + NH3 [extracellular] | several | - | AOC2 | -
(arm) | H2O + O2 + spermine → pmet_HMR_6932 | extracellular | - | AOC1 or AOC3 or AOC2 | -
(No1) | 6.9444e-05 prot_P19801 [cytosol] + pmet_HMR_6932 [extracellular] → H+ [extracellular] + H2O2 [extracellular] + NH3 [extracellular] + spermine monoaldehyde [extracellular] | several | - | AOC1 | -
(arm) | H2O + O2 + spermine monoaldehyde → pmet_HMR_6935 | extracellular | - | AOC1 or AOC3 or AOC2 | -
(No1) | 6.9444e-05 prot_P19801 [cytosol] + pmet_HMR_6935 [extracellular] → H+ [extracellular] + H2O2 [extracellular] + NH3 [extracellular] + spermine dialdehyde [extracellular] | several | - | AOC1 | -
(No2) | 3.7538e-05 prot_Q16853 [cytosol] + pmet_HMR_6935 [extracellular] → H+ [extracellular] + H2O2 [extracellular] + NH3 [extracellular] + spermine dialdehyde [extracellular] | several | - | AOC3 | -
(No3) | 3.7538e-05 prot_O75106 [cytosol] + pmet_HMR_6935 [extracellular] → H+ [extracellular] + H2O2 [extracellular] + NH3 [extracellular] + spermine dialdehyde [extracellular] | several | - | AOC2 | -
(No2) | 3.7538e-05 prot_Q16853 [cytosol] + pmet_HMR_6932 [extracellular] → H+ [extracellular] + H2O2 [extracellular] + NH3 [extracellular] + spermine monoaldehyde [extracellular] | several | - | AOC3 | -
(No3) | 3.7538e-05 prot_O75106 [cytosol] + pmet_HMR_6932 [extracellular] → H+ [extracellular] + H2O2 [extracellular] + NH3 [extracellular] + spermine monoaldehyde [extracellular] | several | - | AOC2 | -
(arm) | H2O + O2 + spermidine → pmet_HMR_6942 | extracellular | - | AOC1 or AOC3 or AOC2 | -
(No1) | 2.4757e-08 prot_P19801 [cytosol] + pmet_HMR_6942 [extracellular] → H+ [extracellular] + H2O2 [extracellular] + NH3 [extracellular] + spermidine monoaldehyde 1 [extracellular] | several | - | AOC1 | -
(arm) | H2O + O2 + spermidine monoaldehyde 1 → pmet_HMR_6948 | extracellular | - | AOC1 or AOC3 or AOC2 | -
(No1) | 6.9444e-05 prot_P19801 [cytosol] + pmet_HMR_6948 [extracellular] → H+ [extracellular] + H2O2 [extracellular] + NH3 [extracellular] + spermidine dialdehyde [extracellular] | several | - | AOC1 | -
(No2) | 3.7538e-05 prot_Q16853 [cytosol] + pmet_HMR_6948 [extracellular] → H+ [extracellular] + H2O2 [extracellular] + NH3 [extracellular] + spermidine dialdehyde [extracellular] | several | - | AOC3 | -
(No3) | 3.7538e-05 prot_O75106 [cytosol] + pmet_HMR_6948 [extracellular] → H+ [extracellular] + H2O2 [extracellular] + NH3 [extracellular] + spermidine dialdehyde [extracellular] | several | - | AOC2 | -
(No2) | 3.7538e-05 prot_Q16853 [cytosol] + pmet_HMR_6942 [extracellular] → H+ [extracellular] + H2O2 [extracellular] + NH3 [extracellular] + spermidine monoaldehyde 1 [extracellular] | several | - | AOC3 | -
(No3) | 3.7538e-05 prot_O75106 [cytosol] + pmet_HMR_6942 [extracellular] → H+ [extracellular] + H2O2 [extracellular] + NH3 [extracellular] + spermidine monoaldehyde 1 [extracellular] | several | - | AOC2 | -
(arm) | H2O + O2 + spermidine → pmet_HMR_6945 | extracellular | - | AOC1 or AOC3 or AOC2 | -
(No1) | 2.4757e-08 prot_P19801 [cytosol] + pmet_HMR_6945 [extracellular] → H+ [extracellular] + H2O2 [extracellular] + NH3 [extracellular] + spermidine monoaldehyde 2 [extracellular] | several | - | AOC1 | -
(arm) | H2O + O2 + spermidine monoaldehyde 2 → pmet_HMR_6951 | extracellular | - | AOC1 or AOC3 or AOC2 | -
(No1) | 6.9444e-05 prot_P19801 [cytosol] + pmet_HMR_6951 [extracellular] → H+ [extracellular] + H2O2 [extracellular] + NH3 [extracellular] + spermidine dialdehyde [extracellular] | several | - | AOC1 | -
(No2) | 3.7538e-05 prot_Q16853 [cytosol] + pmet_HMR_6951 [extracellular] → H+ [extracellular] + H2O2 [extracellular] + NH3 [extracellular] + spermidine dialdehyde [extracellular] | several | - | AOC3 | -
(No3) | 3.7538e-05 prot_O75106 [cytosol] + pmet_HMR_6951 [extracellular] → H+ [extracellular] + H2O2 [extracellular] + NH3 [extracellular] + spermidine dialdehyde [extracellular] | several | - | AOC2 | -
(No2) | 3.7538e-05 prot_Q16853 [cytosol] + pmet_HMR_6945 [extracellular] → H+ [extracellular] + H2O2 [extracellular] + NH3 [extracellular] + spermidine monoaldehyde 2 [extracellular] | several | - | AOC3 | -
(No3) | 3.7538e-05 prot_O75106 [cytosol] + pmet_HMR_6945 [extracellular] → H+ [extracellular] + H2O2 [extracellular] + NH3 [extracellular] + spermidine monoaldehyde 2 [extracellular] | several | - | AOC2 | -
(arm) | arginine + H2O → pmet_HMR_8426 | mitochondria | - | ARG2 or ARG1 | -
(No1) | 2.4539e-07 prot_P78540 [cytosol] + pmet_HMR_8426 [mitochondria] → ornithine [mitochondria] + urea [mitochondria] | several | - | ARG2 | -
(No1) | AKG [mitochondria] + ornithine [mitochondria] + 2.2474e-07 prot_P04181 [cytosol] → glutamate [mitochondria] + L-glutamate 5-semialdehyde [mitochondria] | several | - | OAT | -
(No1) | glutamate [mitochondria] + 2 H+ [mitochondria] + NADH [mitochondria] + 1.1871e-06 prot_P30038 [cytosol] → H2O [mitochondria] + L-glutamate 5-semialdehyde [mitochondria] + NAD+ [mitochondria] | several | - | ALDH4A1 | -
(reversible) (No1) | H2O [mitochondria] + L-glutamate 5-semialdehyde [mitochondria] + NAD+ [mitochondria] + 1.3959e-06 prot_P30038 [cytosol] → glutamate [mitochondria] + 2 H+ [mitochondria] + NADH [mitochondria] | several | - | ALDH4A1 | -
(No1) | ATP [mitochondria] + glutamate [mitochondria] + 3.3347e-07 prot_P54886 [cytosol] → ADP [mitochondria] + glutamyl-5-phosphate [mitochondria] | several | - | ALDH18A1 | -
(No1) | glutamyl-5-phosphate [mitochondria] + H+ [mitochondria] + NADPH [mitochondria] + 1.055e-07 prot_P54886 [cytosol] → L-glutamate 5-semialdehyde [mitochondria] + NADP+ [mitochondria] + Pi [mitochondria] | several | - | ALDH18A1 | -
(reversible) (No1) | glutamate [mitochondria] + L-glutamate 5-semialdehyde [mitochondria] + 2.2474e-07 prot_P04181 [cytosol] → AKG [mitochondria] + ornithine [mitochondria] | several | - | OAT | -
(arm) | AKG + O2 + proline → pmet_HMR_4777 | mitochondria | - | P4HA2 or P4HA1 or P4HA3 | -
(No1) | 3.5613e-05 prot_O15460 [cytosol] + pmet_HMR_4777 [mitochondria] → CO2 [mitochondria] + succinate [mitochondria] + trans-4-hydroxy-L-proline [mitochondria] | several | - | P4HA2 | -
(arm) | NAD+ + trans-4-hydroxy-L-proline → pmet_HMR_4779 | mitochondria | - | PYCR3 or PYCR2 or PYCR1 or LEFTY1 | -
(No1) | 1.2742e-06 prot_Q53H96 [cytosol] + pmet_HMR_4779 [mitochondria] → 2 H+ [mitochondria] + L-1-pyrroline-3-hydroxy-5-carboxylate [mitochondria] + NADH [mitochondria] | several | - | PYCR3 | -
(No1) | 2 H2O [mitochondria] + L-1-pyrroline-3-hydroxy-5-carboxylate [mitochondria] + NAD+ [mitochondria] + 1.3959e-06 prot_P30038 [cytosol] → H+ [mitochondria] + L-erythro-4-hydroxyglutamate [mitochondria] + NADH [mitochondria] | several | - | ALDH4A1 | -
(arm) | AKG + L-erythro-4-hydroxyglutamate → pmet_HMR_4786 | mitochondria | - | GOT1 or GOT2 | -
(No1) | 8.6266e-07 prot_P17174 [cytosol] + pmet_HMR_4786 [mitochondria] → 4-hydroxy-2-oxoglutarate [mitochondria] + glutamate [mitochondria] | several | - | GOT1 | -
(No1) | 4-hydroxy-2-oxoglutarate [mitochondria] + 4.5537e-05 prot_Q86XE5 [cytosol] → glyoxalate [mitochondria] + pyruvate [mitochondria] | several | - | HOGA1 | -
(No1) | acetyl-CoA [mitochondria] + glutamate [mitochondria] + 7.215e-06 prot_Q8N159 [cytosol] → CoA [mitochondria] + H+ [mitochondria] + N-acetyl-L-glutamate [mitochondria] | several | - | NAGS | -
(No2) | 6.3131e-07 prot_P00505 [cytosol] + pmet_HMR_4786 [mitochondria] → 4-hydroxy-2-oxoglutarate [mitochondria] + glutamate [mitochondria] | several | - | GOT2 | -
(No1) | 2 H+ [mitochondria] + L-erythro-4-hydroxyglutamate [mitochondria] + NADH [mitochondria] + 1.1871e-06 prot_P30038 [cytosol] → H2O [mitochondria] + L-4-hydroxyglutamate semialdehyde [mitochondria] + NAD+ [mitochondria] | several | - | ALDH4A1 | -
(reversible) (No1) | L-4-hydroxyglutamate semialdehyde [mitochondria] + 1.1871e-06 prot_P30038 [cytosol] → H+ [mitochondria] + H2O [mitochondria] + L-1-pyrroline-3-hydroxy-5-carboxylate [mitochondria] | several | - | ALDH4A1 | -
(No1) | 2 H2O [mitochondria] + L-1-pyrroline-3-hydroxy-5-carboxylate [mitochondria] + NADP+ [mitochondria] + 7.1592e-06 prot_P30038 [cytosol] → H+ [mitochondria] + L-erythro-4-hydroxyglutamate [mitochondria] + NADPH [mitochondria] | several | - | ALDH4A1 | -
(No1) | L-erythro-4-hydroxyglutamate [mitochondria] + OAA [mitochondria] + 6.3131e-07 prot_P00505 [cytosol] → 4-hydroxy-2-oxoglutarate [mitochondria] + aspartate [mitochondria] | several | - | GOT2 | -
(No1) | H+ [mitochondria] + H2O [mitochondria] + L-1-pyrroline-3-hydroxy-5-carboxylate [mitochondria] + 1.1871e-06 prot_P30038 [cytosol] → L-4-hydroxyglutamate semialdehyde [mitochondria] | several | - | ALDH4A1 | -
(reversible) (No1) | H2O [mitochondria] + L-4-hydroxyglutamate semialdehyde [mitochondria] + NAD+ [mitochondria] + 1.3959e-06 prot_P30038 [cytosol] → 2 H+ [mitochondria] + L-erythro-4-hydroxyglutamate [mitochondria] + NADH [mitochondria] | several | - | ALDH4A1 | -
(No2) | 1.2742e-06 prot_Q96C36 [cytosol] + pmet_HMR_4779 [mitochondria] → 2 H+ [mitochondria] + L-1-pyrroline-3-hydroxy-5-carboxylate [mitochondria] + NADH [mitochondria] | several | - | PYCR2 | -
(No3) | 1.2742e-06 prot_P32322 [cytosol] + pmet_HMR_4779 [mitochondria] → 2 H+ [mitochondria] + L-1-pyrroline-3-hydroxy-5-carboxylate [mitochondria] + NADH [mitochondria] | several | - | PYCR1 | -
(No4) | 1.2742e-06 prot_O75610 [cytosol] + pmet_HMR_4779 [mitochondria] → 2 H+ [mitochondria] + L-1-pyrroline-3-hydroxy-5-carboxylate [mitochondria] + NADH [mitochondria] | several | - | LEFTY1 | -
(arm) | NADP+ + trans-4-hydroxy-L-proline → pmet_HMR_4781 | mitochondria | - | PYCR3 or PYCR2 or PYCR1 or LEFTY1 | -
(No1) | 5.0505e-06 prot_Q53H96 [cytosol] + pmet_HMR_4781 [mitochondria] → 2 H+ [mitochondria] + L-1-pyrroline-3-hydroxy-5-carboxylate [mitochondria] + NADPH [mitochondria] | several | - | PYCR3 | -
(No2) | 5.0505e-06 prot_Q96C36 [cytosol] + pmet_HMR_4781 [mitochondria] → 2 H+ [mitochondria] + L-1-pyrroline-3-hydroxy-5-carboxylate [mitochondria] + NADPH [mitochondria] | several | - | PYCR2 | -
(No3) | 5.0505e-06 prot_P32322 [cytosol] + pmet_HMR_4781 [mitochondria] → 2 H+ [mitochondria] + L-1-pyrroline-3-hydroxy-5-carboxylate [mitochondria] + NADPH [mitochondria] | several | - | PYCR1 | -
(No4) | 5.0505e-06 prot_O75610 [cytosol] + pmet_HMR_4781 [mitochondria] → 2 H+ [mitochondria] + L-1-pyrroline-3-hydroxy-5-carboxylate [mitochondria] + NADPH [mitochondria] | several | - | LEFTY1 | -
(No2) | 3.5613e-05 prot_P13674 [cytosol] + pmet_HMR_4777 [mitochondria] → CO2 [mitochondria] + succinate [mitochondria] + trans-4-hydroxy-L-proline [mitochondria] | several | - | P4HA1 | -